Pyridoxal 5'-phosphate salvage in Paramagnetospirillum magnetotacticum MS-1

Class: Cofactor metabolism. Proteins placed by automatic annotation (unreviewed entries).

Sub-pathway: pyridoxal 5'-phosphate from pyridoxine 5'-phosphate
Step 1 of 1: pyridoxal 5'-phosphate synthase (EC 1.4.3.5). Genes: pdxH (CCC_00095, A0A0C2YBB3)
  pyridoxine 5'-phosphate + O2 = pyridoxal 5'-phosphate + H2O2 [RHEA:15149]
  pyridoxamine 5'-phosphate + O2 + H2O = pyridoxal 5'-phosphate + H2O2 + NH4(+) [RHEA:15817]
